Methylglyoxal degradation in Luteimonas terrae

Class: Secondary metabolite metabolism. Proteins placed by automatic annotation (unreviewed entries).

Sub-pathway: (R)-lactate from methylglyoxal
Step 1 of 2: lactoylglutathione lyase (EC 4.4.1.5). Genes: gloA (E2F49_08055, A0A4R5UF36)
  (R)-S-lactoylglutathione = methylglyoxal + glutathione [RHEA:19069]
Step 2 of 2: hydroxyacylglutathione hydrolase (EC 3.1.2.6). Genes: gloB (E2F49_01970, A0A4R5UC78)
  an S-(2-hydroxyacyl)glutathione + H2O = a 2-hydroxy carboxylate + glutathione + H(+) [RHEA:21864]
